Organism: Sedimenticola selenatireducens. Proteins placed by automatic annotation (unreviewed entries).

Sub-pathway: 1-deoxy-D-xylulose 5-phosphate from D-glyceraldehyde 3-phosphate and pyruvate
Step 1 of 1: 1-deoxy-D-xylulose-5-phosphate synthase (EC 2.2.1.7). Genes: dxs (FHP88_10440, A0A557SC03)
  D-glyceraldehyde 3-phosphate + pyruvate + H(+) = 1-deoxy-D-xylulose 5-phosphate + CO2 [RHEA:12605]

Pathway: 1-deoxy-D-xylulose 5-phosphate biosynthesis (metabolic intermediate biosynthesis) in Sedimenticola selenatireducens.
